Organism: Mycolicibacterium chitae. Proteins placed by automatic annotation (unreviewed entries).

Member: glucose-1-phosphate adenylyltransferase (EC 2.7.7.27). Genes: glgC_1 (NCTC10485_01164, A0A3S4RQU4)
  alpha-D-glucose 1-phosphate + ATP + H(+) = ADP-alpha-D-glucose + diphosphate [RHEA:12120]
Member: maltokinase (EC 2.7.1.175). Genes: mak1 (NCTC10485_04675, A0A448IDH4)
  D-maltose + ATP = alpha-maltose 1-phosphate + ADP + H(+) [RHEA:31915]
Other members. Genes: glgB (NCTC10485_01318, A0A3S4VGA1)

Pathway: glycogen biosynthesis (glycan biosynthesis) in Mycolicibacterium chitae.
